A KEGG organism pathway
Organism: Streptomyces tubercidicus (Prokaryotes > Bacteria > Actinomycetota > Streptomyces)
The steps and any description are KEGG's general ones. This genome's genes are matched to them by orthology.

## Reaction sequence 1
1. Acetyl-CoA <=> Acetyl phosphate. Acetyl-CoA + Orthophosphate <=> CoA + Acetyl phosphate (R00230, EC 2.3.1.8). Catalysed by phosphate acetyltransferase: pta (STRTU_002123).
2. Acetyl phosphate <=> Acetate. ATP + Acetate <=> ADP + Acetyl phosphate (R00315, EC 2.7.2.1). Catalysed by acetate kinase: STRTU_002124.

## Further reactions
* L-Cysteate => Taurine. L-Cysteate <=> Taurine + CO2 (R01682, EC 4.1.1.15). Catalysed by glutamate decarboxylase: STRTU_003065.
* 2-Oxoglutarate + Taurine => L-Glutamate + Sulfoacetaldehyde. Taurine + 2-Oxoglutarate <=> Sulfoacetaldehyde + L-Glutamate (R01684, EC 2.6.1.55). Catalysed by taurine---2-oxoglutarate transaminase: STRTU_003771.
* L-Glutamate => 2-Oxoglutarate. L-Glutamate + NAD+ + H2O <=> 2-Oxoglutarate + Ammonia + NADH + H+ (R00243, EC 1.4.1.2). Catalysed by glutamate dehydrogenase: STRTU_004401.
* Taurine => 5-L-Glutamyl-taurine. (5-L-Glutamyl)-peptide + Taurine <=> Peptide + 5-L-Glutamyl-taurine (R01687, EC 2.3.2.2). Catalysed by gamma-glutamyltranspeptidase / glutathione hydrolase: STRTU_001186, ggt (STRTU_001200), ggt (STRTU_007048).
* Taurine => Aminoacetaldehyde + Sulfite. Taurine + 2-Oxoglutarate + Oxygen <=> Sulfite + Aminoacetaldehyde + Succinate + CO2 (R05320, EC 1.14.11.17). Catalysed by taurine dioxygenase: STRTU_004848.
* L-Alanine <=> Pyruvate. L-Alanine + NAD+ + H2O <=> Pyruvate + Ammonia + NADH + H+ (R00396, EC 1.4.1.1). Catalysed by alanine dehydrogenase: ald (STRTU_005630).
* 3-Sulfino-L-alanine => Hypotaurine. 3-Sulfino-L-alanine <=> Hypotaurine + CO2 (R02466, EC 4.1.1.15). Catalysed by glutamate decarboxylase: STRTU_003065.

## Compounds on the reference map, across all species
Pyruvate; Acetyl-CoA; L-Glutamate; 2-Oxoglutarate; Acetate; L-Alanine; Acetaldehyde; Sulfite; L-Cysteine; Acetyl phosphate; Taurine; L-Cysteate; Hypotaurine; Sulfoacetaldehyde; 3-Sulfino-L-alanine; Cysteamine; Taurocyamine; N-Phosphotaurocyamine; Taurocholate; 2-Hydroxyethanesulfonate; 5-L-Glutamyl-taurine; Aminoacetaldehyde; Sulfoacetate; Sulfoacetyl-CoA

The pathway described above: Taurine and hypotaurine metabolism - Streptomyces tubercidicus
KEGG pathway stud00430
Class: Metabolism > Metabolism of other amino acids

## Modules complete in this genome
* Phosphate acetyltransferase-acetate kinase pathway, acetyl-CoA => acetate (M00579)

## Related pathways
* Cysteine and methionine metabolism; Cyanoamino acid metabolism; Glutathione metabolism; Pyruvate metabolism; Sulfur metabolism
